A KEGG organism pathway
Organism: Acidisarcina polymorpha (Prokaryotes > Bacteria > Acidobacteriota > Acidisarcina)
Projected from a reference pathway through KEGG orthologs, so not all of it need apply to this organism.

Reaction sequence 1:
1) 5-Phospho-alpha-D-ribose 1-diphosphate + L-Glutamine => 5-Phosphoribosylamine. 5-Phosphoribosylamine + Diphosphate + L-Glutamate <=> L-Glutamine + 5-Phospho-alpha-D-ribose 1-diphosphate + H2O (R01072, EC 2.4.2.14). Catalysed by amidophosphoribosyltransferase: ACPOL_1986.
2) 5-Phosphoribosylamine => 5'-Phosphoribosylglycinamide. ATP + 5-Phosphoribosylamine + Glycine <=> ADP + Orthophosphate + 5'-Phosphoribosylglycinamide (R04144, EC 6.3.4.13). Catalysed by phosphoribosylamine---glycine ligase: ACPOL_1624.
3) 5'-Phosphoribosylglycinamide => 5'-Phosphoribosyl-N-formylglycinamide. 10-Formyltetrahydrofolate + 5'-Phosphoribosylglycinamide <=> Tetrahydrofolate + 5'-Phosphoribosyl-N-formylglycinamide (R04325, EC 2.1.2.2). Catalysed by phosphoribosylglycinamide formyltransferase 1: ACPOL_1295.
4) 5'-Phosphoribosyl-N-formylglycinamide => 2-(Formamido)-N1-(5'-phosphoribosyl)acetamidine. ATP + 5'-Phosphoribosyl-N-formylglycinamide + L-Glutamine + H2O <=> ADP + Orthophosphate + 2-(Formamido)-N1-(5'-phosphoribosyl)acetamidine + L-Glutamate (R04463, EC 6.3.5.3). Catalysed by phosphoribosylformylglycinamidine synthase subunit PurS: ACPOL_3217; phosphoribosylformylglycinamidine synthase subunit PurQ / glutaminase: ACPOL_1053; phosphoribosylformylglycinamidine synthase subunit PurL: ACPOL_1985.
5) 2-(Formamido)-N1-(5'-phosphoribosyl)acetamidine => Aminoimidazole ribotide. ATP + 2-(Formamido)-N1-(5'-phosphoribosyl)acetamidine <=> ADP + Orthophosphate + Aminoimidazole ribotide (R04208, EC 6.3.3.1). Catalysed by phosphoribosylformylglycinamidine cyclo-ligase: ACPOL_1294.
6) Aminoimidazole ribotide => 5-Carboxyamino-1-(5-phospho-D-ribosyl)imidazole. ATP + Aminoimidazole ribotide + HCO3- <=> ADP + Orthophosphate + 5-Carboxyamino-1-(5-phospho-D-ribosyl)imidazole (R07404, EC 6.3.4.18). Catalysed by 5-(carboxyamino)imidazole ribonucleotide synthase: ACPOL_4300.
7) 5-Carboxyamino-1-(5-phospho-D-ribosyl)imidazole <=> 1-(5-Phospho-D-ribosyl)-5-amino-4-imidazolecarboxylate (R07405, EC 5.4.99.18). Catalysed by 5-(carboxyamino)imidazole ribonucleotide mutase: ACPOL_4301.
8) 1-(5-Phospho-D-ribosyl)-5-amino-4-imidazolecarboxylate <=> 1-(5'-Phosphoribosyl)-5-amino-4-(N-succinocarboxamide)-imidazole. ATP + 1-(5-Phospho-D-ribosyl)-5-amino-4-imidazolecarboxylate + L-Aspartate <=> ADP + Orthophosphate + 1-(5'-Phosphoribosyl)-5-amino-4-(N-succinocarboxamide)-imidazole (R04591, EC 6.3.2.6). Catalysed by phosphoribosylaminoimidazole-succinocarboxamide synthase: ACPOL_1338.
9) 1-(5'-Phosphoribosyl)-5-amino-4-(N-succinocarboxamide)-imidazole <=> 1-(5'-Phosphoribosyl)-5-amino-4-imidazolecarboxamide. 1-(5'-Phosphoribosyl)-5-amino-4-(N-succinocarboxamide)-imidazole <=> Fumarate + 1-(5'-Phosphoribosyl)-5-amino-4-imidazolecarboxamide (R04559, EC 4.3.2.2). Catalysed by adenylosuccinate lyase: ACPOL_0153.
10) 1-(5'-Phosphoribosyl)-5-amino-4-imidazolecarboxamide => 1-(5'-Phosphoribosyl)-5-formamido-4-imidazolecarboxamide. 10-Formyltetrahydrofolate + 1-(5'-Phosphoribosyl)-5-amino-4-imidazolecarboxamide <=> Tetrahydrofolate + 1-(5'-Phosphoribosyl)-5-formamido-4-imidazolecarboxamide (R04560, EC 2.1.2.3). Catalysed by phosphoribosylaminoimidazolecarboxamide formyltransferase / IMP cyclohydrolase: ACPOL_5252.
11) 1-(5'-Phosphoribosyl)-5-formamido-4-imidazolecarboxamide <=> IMP. IMP + H2O <=> 1-(5'-Phosphoribosyl)-5-formamido-4-imidazolecarboxamide (R01127, EC 3.5.4.10). Catalysed by phosphoribosylaminoimidazolecarboxamide formyltransferase / IMP cyclohydrolase: ACPOL_5252.

Reaction sequence 2:
1) IMP => Xanthosine 5'-phosphate. IMP + NAD+ + H2O <=> Xanthosine 5'-phosphate + NADH + H+ (R01130, EC 1.1.1.205). Catalysed by IMP dehydrogenase: ACPOL_4953.
2) Xanthosine 5'-phosphate => GMP. ATP + Xanthosine 5'-phosphate + Ammonia <=> AMP + Diphosphate + GMP (R01230, EC 6.3.5.2). Catalysed by GMP synthase (glutamine-hydrolysing): ACPOL_0023. Alternatively: ATP + Xanthosine 5'-phosphate + L-Glutamine + H2O <=> AMP + Diphosphate + GMP + L-Glutamate (R01231, EC 6.3.5.2). Catalysed by GMP synthase (glutamine-hydrolysing): ACPOL_0023.
3) GMP <=> GDP. ATP + GMP <=> ADP + GDP (R00332, EC 2.7.4.8). Catalysed by guanylate kinase: ACPOL_2437.
4) GDP <=> GTP. ATP + GDP <=> ADP + GTP (R00330, EC 2.7.4.6). Catalysed by nucleoside-diphosphate kinase: ACPOL_3805.

Reaction sequence 3:
1) IMP => N6-(1,2-Dicarboxyethyl)-AMP. GTP + IMP + L-Aspartate <=> GDP + Orthophosphate + N6-(1,2-Dicarboxyethyl)-AMP (R01135, EC 6.3.4.4). Catalysed by adenylosuccinate synthase: ACPOL_3933.
2) N6-(1,2-Dicarboxyethyl)-AMP => AMP. N6-(1,2-Dicarboxyethyl)-AMP <=> Fumarate + AMP (R01083, EC 4.3.2.2). Catalysed by adenylosuccinate lyase: ACPOL_0153.
3) AMP <=> ADP. ATP + AMP <=> 2 ADP (R00127, EC 2.7.4.3). Catalysed by adenylate kinase: ACPOL_4941.
4) ADP <=> ATP. ATP + NDP <=> ADP + Nucleoside triphosphate (R00331, EC 2.7.4.6). Catalysed by nucleoside-diphosphate kinase: ACPOL_3805.

Reaction sequence 4:
1) ADP => dADP. dADP + Thioredoxin disulfide + H2O <=> Thioredoxin + ADP (R02017, EC 1.17.4.1). Catalysed by ribonucleoside-diphosphate reductase alpha chain: ACPOL_2144.
2) dADP <=> dATP. ATP + dADP <=> ADP + dATP (R01137, EC 2.7.4.6). Catalysed by nucleoside-diphosphate kinase: ACPOL_3805.
3) New starting compound: GDP => dGDP. dGDP + Thioredoxin disulfide + H2O <=> GDP + Thioredoxin (R02019, EC 1.17.4.1). Catalysed by ribonucleoside-diphosphate reductase alpha chain: ACPOL_2144.
4) dGDP <=> dGTP. ATP + dGDP <=> ADP + dGTP (R01857, EC 2.7.4.6). Catalysed by nucleoside-diphosphate kinase: ACPOL_3805.
5) New starting compound: CDP => dCDP. dCDP + Thioredoxin disulfide + H2O <=> Thioredoxin + CDP (R02024, EC 1.17.4.1). Catalysed by ribonucleoside-diphosphate reductase alpha chain: ACPOL_2144.
6) dCDP => dCTP. ATP + dCDP <=> ADP + dCTP (R02326, EC 2.7.4.6). Catalysed by nucleoside-diphosphate kinase: ACPOL_3805.
7) New starting compound: UDP => dUDP. dUDP + Thioredoxin disulfide + H2O <=> Thioredoxin + UDP (R02018, EC 1.17.4.1). Catalysed by ribonucleoside-diphosphate reductase alpha chain: ACPOL_2144.
8) dUDP => dUTP. ATP + dUDP <=> ADP + dUTP (R02331, EC 2.7.4.6). Catalysed by nucleoside-diphosphate kinase: ACPOL_3805.

Reaction sequence 5 (genes listed for only part of it):
1) Xanthine => Urate. Xanthine + NAD+ + H2O <=> Urate + NADH + H+ (R02103, EC 1.17.1.4). Catalysed by xanthine dehydrogenase YagR molybdenum-binding subunit: ACPOL_1869, ACPOL_4487, ACPOL_6394, ACPOL_6577, ACPOL_0908; xanthine dehydrogenase YagS FAD-binding subunit: ACPOL_1870, ACPOL_4486, ACPOL_6220, ACPOL_6395, ACPOL_6576; xanthine dehydrogenase YagT iron-sulfur-binding subunit: ACPOL_1871, ACPOL_4485, ACPOL_6396, ACPOL_6575, ACPOL_0912.
2) Urate => 5-Hydroxyisourate. Urate + Oxygen + H2O <=> 5-Hydroxyisourate + Hydrogen peroxide (R02106, EC 1.7.3.3). Catalysed by urate oxidase: ACPOL_2451.
3) 5-Hydroxyisourate => 5-Hydroxy-2-oxo-4-ureido-2,5-dihydro-1H-imidazole-5-carboxylate. Reaction R06601. No gene is listed for this step.
4) 5-Hydroxy-2-oxo-4-ureido-2,5-dihydro-1H-imidazole-5-carboxylate => (S)-Allantoin. 5-Hydroxy-2-oxo-4-ureido-2,5-dihydro-1H-imidazole-5-carboxylate <=> (S)-Allantoin + CO2 (R06604, EC 4.1.1.97). Catalysed by 2-oxo-4-hydroxy-4-carboxy-5-ureidoimidazoline decarboxylase: ACPOL_2453.
5) (S)-Allantoin <=> Allantoate. (S)-Allantoin + H2O <=> Allantoate (R02425, EC 3.5.2.5). Catalysed by allantoinase: ACPOL_2457.
6) Allantoate <=> Urea. Reaction R02422. No gene is listed for this step.

Reaction sequence 6 (genes listed for only part of it):
1) AMP => IMP. Reaction R00181. No gene is listed for this step.
2) IMP => Inosine. Reaction R01126. No gene is listed for this step.
3) From the substrate of step 1: AMP => Adenosine. Reaction R00183. No gene is listed for this step.
4) Adenosine => Inosine. Adenosine + H2O <=> Inosine + Ammonia (R01560, EC 3.5.4.4). Catalysed by adenosine deaminase: ACPOL_0488; purine-nucleoside/S-methyl-5'-thioadenosine phosphorylase / adenosine deaminase: ACPOL_1746.
5) Inosine <=> Hypoxanthine. Inosine + Orthophosphate <=> Hypoxanthine + alpha-D-Ribose 1-phosphate (R01863, EC 2.4.2.1). Catalysed by purine-nucleoside phosphorylase: ACPOL_5202; purine-nucleoside/S-methyl-5'-thioadenosine phosphorylase / adenosine deaminase: ACPOL_1746.
6) Hypoxanthine => Xanthine. Hypoxanthine + NAD+ + H2O <=> Xanthine + NADH + H+ (R01768, EC 1.17.1.4). Catalysed by xanthine dehydrogenase YagR molybdenum-binding subunit: ACPOL_1869, ACPOL_4487, ACPOL_6394, ACPOL_6577, ACPOL_0908; xanthine dehydrogenase YagS FAD-binding subunit: ACPOL_1870, ACPOL_4486, ACPOL_6220, ACPOL_6395, ACPOL_6576; xanthine dehydrogenase YagT iron-sulfur-binding subunit: ACPOL_1871, ACPOL_4485, ACPOL_6396, ACPOL_6575, ACPOL_0912.
7) Xanthine => Urate. Reaction R02103 (ACPOL_1869, ACPOL_4487, ACPOL_6394, ACPOL_6577, ACPOL_0908, ACPOL_1870, ACPOL_4486, ACPOL_6220, ACPOL_6395, ACPOL_6576, ACPOL_1871, ACPOL_4485, ACPOL_6396, ACPOL_6575, ACPOL_0912), as in step 1 of reaction sequence 5.

Further reactions:
* Guanosine <=> Guanine. Guanosine + Orthophosphate <=> Guanine + alpha-D-Ribose 1-phosphate (R02147, EC 2.4.2.1). Catalysed by purine-nucleoside phosphorylase: ACPOL_5202; purine-nucleoside/S-methyl-5'-thioadenosine phosphorylase / adenosine deaminase: ACPOL_1746.
* D-Ribose 5-phosphate => 5-Phospho-alpha-D-ribose 1-diphosphate. ATP + D-Ribose 5-phosphate <=> AMP + 5-Phospho-alpha-D-ribose 1-diphosphate (R01049, EC 2.7.6.1). Catalysed by ribose-phosphate pyrophosphokinase: ACPOL_1680.
* 1-(5'-Phosphoribosyl)-5-amino-4-imidazolecarboxamide <=> 5-Amino-4-imidazolecarboxyamide. 1-(5'-Phosphoribosyl)-5-amino-4-imidazolecarboxamide + Diphosphate <=> 5-Amino-4-imidazolecarboxyamide + 5-Phospho-alpha-D-ribose 1-diphosphate (R04378, EC 2.4.2.7). Catalysed by adenine phosphoribosyltransferase: ACPOL_4189.
* Hypoxanthine => IMP. IMP + Diphosphate <=> Hypoxanthine + 5-Phospho-alpha-D-ribose 1-diphosphate (R01132, EC 2.4.2.8). Catalysed by hypoxanthine phosphoribosyltransferase: ACPOL_5183.
* Adenine <=> Deoxyadenosine. Deoxyadenosine + Orthophosphate <=> Adenine + 2-Deoxy-D-ribose 1-phosphate (R02557, EC 2.4.2.1). Catalysed by purine-nucleoside phosphorylase: ACPOL_5202.
* dAMP <=> dADP. ATP + dAMP <=> ADP + dADP (R01547, EC 2.7.4.3). Catalysed by adenylate kinase: ACPOL_4941.
* Deoxyadenosine => Deoxyinosine. Deoxyadenosine + H2O <=> Deoxyinosine + Ammonia (R02556, EC 3.5.4.4). Catalysed by adenosine deaminase: ACPOL_0488.
* Deoxyinosine <=> Hypoxanthine. Deoxyinosine + Orthophosphate <=> Hypoxanthine + 2-Deoxy-D-ribose 1-phosphate (R02748, EC 2.4.2.1). Catalysed by purine-nucleoside phosphorylase: ACPOL_5202.
* AMP <=> Adenine. AMP + Diphosphate <=> Adenine + 5-Phospho-alpha-D-ribose 1-diphosphate (R00190, EC 2.4.2.7). Catalysed by adenine phosphoribosyltransferase: ACPOL_4189.
* Adenosine <=> Adenine. Adenosine + Orthophosphate <=> Adenine + alpha-D-Ribose 1-phosphate (R01561, EC 2.4.2.1). Catalysed by purine-nucleoside phosphorylase: ACPOL_5202; purine-nucleoside/S-methyl-5'-thioadenosine phosphorylase / adenosine deaminase: ACPOL_1746.
* Xanthine => Xanthosine 5'-phosphate. Xanthosine 5'-phosphate + Diphosphate <=> Xanthine + 5-Phospho-alpha-D-ribose 1-diphosphate (R02142, EC 2.4.2.8). Catalysed by hypoxanthine phosphoribosyltransferase: ACPOL_5183.
* Xanthosine <=> Xanthine. Xanthosine + Orthophosphate <=> Xanthine + alpha-D-Ribose 1-phosphate (R02297, EC 2.4.2.1). Catalysed by purine-nucleoside phosphorylase: ACPOL_5202.
* Allantoate => (S)-Ureidoglycine. Allantoate + H2O <=> (S)-Ureidoglycine + Ammonia + CO2 (R02423, EC 3.5.3.9). Catalysed by allantoate deiminase: ACPOL_2456.
* (S)-Ureidoglycine => (S)-Ureidoglycolate. (S)-Ureidoglycine + H2O <=> (S)-Ureidoglycolate + Ammonia (R05554, EC 3.5.3.26). Catalysed by (S)-ureidoglycine aminohydrolase: ACPOL_2455.
* (S)-Ureidoglycolate <=> Ammonia + CO2 + Glyoxylate. (S)-Ureidoglycolate + H2O <=> Glyoxylate + 2 Ammonia + CO2 (R00469, EC 3.5.1.116). Catalysed by ureidoglycolate amidohydrolase: ACPOL_2454.
* ADP => P1,P4-Bis(5'-adenosyl)tetraphosphate. ADP + ATP <=> Orthophosphate + P1,P4-Bis(5'-adenosyl)tetraphosphate (R00126, EC 2.7.7.53). Catalysed by ATP adenylyltransferase: ACPOL_0176.
* ATP => AMP. ATP + H2O <=> AMP + Diphosphate (R00087, EC 3.6.1.9). Catalysed by nucleoside triphosphate diphosphatase: ACPOL_5466.
* ATP => 3',5'-Cyclic AMP. ATP <=> 3',5'-Cyclic AMP + Diphosphate (R00089, EC 4.6.1.1). Catalysed by adenylate cyclase, class 2: ACPOL_5855.
* 3',5'-Cyclic AMP => AMP. 3',5'-Cyclic AMP + H2O <=> AMP (R00191, EC 3.1.4.53). Catalysed by 3',5'-cyclic-AMP phosphodiesterase: ACPOL_2595, ACPOL_5530.
* Guanine => GMP. GMP + Diphosphate <=> Guanine + 5-Phospho-alpha-D-ribose 1-diphosphate (R01229, EC 2.4.2.8). Catalysed by hypoxanthine phosphoribosyltransferase: ACPOL_5183.
* dGTP => dGMP. dGTP + H2O <=> dGMP + Diphosphate (R01855, EC 3.6.1.-). Catalysed by XTP/dITP diphosphohydrolase: ACPOL_6013.
* dGMP <=> dGDP. ATP + dGMP <=> ADP + dGDP (R02090, EC 2.7.4.8). Catalysed by guanylate kinase: ACPOL_2437.
* N6-Succino-2-amino-2'-deoxyadenylate => dZMP. N6-Succino-2-amino-2'-deoxyadenylate <=> dZMP + Fumarate (R12851, EC 4.3.2.2). Catalysed by adenylosuccinate lyase: ACPOL_0153.
* dZMP => dZDP. dZMP + ATP <=> dZDP + ADP (R12852, EC 2.7.4.8). Catalysed by guanylate kinase: ACPOL_2437.
* dZDP => dZTP. dZDP + ATP <=> dZTP + ADP (R12853, EC 2.7.4.6). Catalysed by nucleoside-diphosphate kinase: ACPOL_3805.
* Deoxyguanosine <=> Guanine. Deoxyguanosine + Orthophosphate <=> Guanine + 2-Deoxy-D-ribose 1-phosphate (R01969, EC 2.4.2.1). Catalysed by purine-nucleoside phosphorylase: ACPOL_5202.
* dGTP => Deoxyguanosine. dGTP + H2O <=> Deoxyguanosine + Triphosphate (R01856, EC 3.1.5.1). Catalysed by dGTPase: ACPOL_2450.
* GTP => GMP. GTP + H2O <=> GMP + Diphosphate (R00426, EC 3.6.1.9). Catalysed by nucleoside triphosphate diphosphatase: ACPOL_5466.
* GTP => Guanosine 3'-diphosphate 5'-triphosphate. ATP + GTP <=> AMP + Guanosine 3'-diphosphate 5'-triphosphate (R00429, EC 2.7.6.5). Catalysed by GTP diphosphokinase / guanosine-3',5'-bis(diphosphate) 3'-diphosphatase: ACPOL_1449.
* Guanosine 3'-diphosphate 5'-triphosphate <=> Guanosine 3',5'-bis(diphosphate). Guanosine 3'-diphosphate 5'-triphosphate + H2O <=> Guanosine 3',5'-bis(diphosphate) + Orthophosphate (R03409, EC 3.6.1.11, 3.6.1.40). Catalysed by exopolyphosphatase / guanosine-5'-triphosphate,3'-diphosphate pyrophosphatase: ACPOL_5099.
* Guanosine 3',5'-bis(diphosphate) <=> GDP. Guanosine 3',5'-bis(diphosphate) + H2O <=> GDP + Diphosphate (R00336, EC 3.1.7.2). Catalysed by GTP diphosphokinase / guanosine-3',5'-bis(diphosphate) 3'-diphosphatase: ACPOL_1449.
* GTP => 3',5'-Cyclic GMP. GTP <=> 3',5'-Cyclic GMP + Diphosphate (R00434, EC 4.6.1.1). Catalysed by adenylate cyclase, class 2: ACPOL_5855.
* IDP <=> ITP. ATP + IDP <=> ADP + ITP (R00722, EC 2.7.4.6). Catalysed by nucleoside-diphosphate kinase: ACPOL_3805.
* ITP => IMP. ITP + H2O <=> IMP + Diphosphate (R00720, EC 3.6.1.66). Catalysed by XTP/dITP diphosphohydrolase: ACPOL_6013; nucleoside triphosphate diphosphatase: ACPOL_5466.
* ADP-ribose => D-Ribose 5-phosphate. ADP-ribose + H2O <=> AMP + D-Ribose 5-phosphate (R01054, EC 3.6.1.13, 3.6.1.-). Catalysed by ADP-ribose diphosphatase: ACPOL_0367, ACPOL_5971.
* alpha-D-Ribose 1-phosphate <=> D-Ribose 5-phosphate (R01057, EC 5.4.2.2). Catalysed by phosphoglucomutase: ACPOL_4197.
* XTP => Xanthosine 5'-phosphate. XTP + H2O <=> Xanthosine 5'-phosphate + Diphosphate (R02720, EC 3.6.1.66). Catalysed by XTP/dITP diphosphohydrolase: ACPOL_6013.
* dIDP <=> dITP. ATP + dIDP <=> ADP + dITP (R03530, EC 2.7.4.6). Catalysed by nucleoside-diphosphate kinase: ACPOL_3805.
* dITP => 2'-Deoxyinosine 5'-phosphate. dITP + H2O <=> 2'-Deoxyinosine 5'-phosphate + Diphosphate (R03531, EC 3.6.1.66). Catalysed by XTP/dITP diphosphohydrolase: ACPOL_6013.
* 2',3'-Cyclic AMP => 3'-AMP. 2',3'-Cyclic AMP + H2O <=> 3'-AMP (R03537, EC 3.1.4.16). Catalysed by 2',3'-cyclic-nucleotide 2'-phosphodiesterase: ACPOL_5236.
* 2',3'-Cyclic GMP => Guanosine 3'-phosphate. 2',3'-Cyclic GMP + H2O <=> Guanosine 3'-phosphate (R05135, EC 3.1.4.16). Catalysed by 2',3'-cyclic-nucleotide 2'-phosphodiesterase: ACPOL_5236.
* Sulfate => Adenylyl sulfate. ATP + Sulfate <=> Diphosphate + Adenylyl sulfate (R00529, EC 2.7.7.4). Catalysed by sulfate adenylyltransferase subunit 1: ACPOL_4994; sulfate adenylyltransferase subunit 2: ACPOL_4995.
* Adenylyl sulfate => P1,P4-Bis(5'-adenosyl)tetraphosphate. Adenylyl sulfate + ATP <=> Sulfate + P1,P4-Bis(5'-adenosyl)tetraphosphate (R01618, EC 2.7.7.53). Catalysed by ATP adenylyltransferase: ACPOL_0176.

The pathway described above: Purine metabolism - Acidisarcina polymorpha
KEGG pathway abas00230
Class: Metabolism > Nucleotide metabolism

Modules complete in this genome:
* De novo purine biosynthesis, PRPP + glutamine => IMP (M00048)
* Adenine ribonucleotide biosynthesis, IMP => ADP,ATP (M00049)
* Guanine ribonucleotide biosynthesis, IMP => GDP,GTP (M00050)
* PRPP biosynthesis, ribose-5P => PRPP (M00005)
